Fatty Acid Degradation in Corynebacterium resistens DSM 45100
Subsystem of EMBL GEMs Corynebacterium resistens DSM 45100, a genome-scale metabolic model of Corynebacterium resistens DSM 45100. It holds 3 reactions and 5 genes.
The model file names no subsystems; reactions are grouped by the subsystem or pathway that their identifiers have in BiGG, VMH, KEGG or MetaCyc, so a group may be only a fragment of its pathway.

- Crotonoyl-CoA + H+ + Nicotinamide adenine dinucleotide - reduced -> Butanoyl-CoA + Nicotinamide adenine dinucleotide in the cytosol. Acyl-CoA dehydrogenase (butanoyl-CoA) (EC 1.3.99.2), encoded by WP_013889018.1 or WP_042379389.1.
- H+ + Trans-Hex-2-enoyl-CoA + Nicotinamide adenine dinucleotide - reduced -> Hexanoyl-CoA (n-C6:0CoA) + Nicotinamide adenine dinucleotide in the cytosol. Acyl-CoA dehydrogenase (hexanoyl-CoA) (EC 1.3.1.44), encoded by WP_013889018.1 or WP_042379389.1.
- ATP + Coenzyme A + Tetradecanoate (n-C14:0) -> AMP + Diphosphate + Tetradecanoyl-CoA (n-C14:0CoA) in the cytosol. Fatty acid  CoA ligase  tetradecanoate, encoded by WP_013887808.1 or WP_013889015.1 or WP_042379678.1.

Genes: WP_013889018.1, WP_042379389.1, WP_013887808.1, WP_013889015.1, WP_042379678.1